Exoc4
Organism: Rattus norvegicus (translated from human by orthology)
Evidence: text mining, prediction, high-throughput screens or automatic expansion of pathway diagrams; not curated as such by hand
Identifier: Q62824
Protein name: Exocyst complex component 4

Text-mined or predicted regulation:
Phosphorylation at Ser32 by Ins1 [REACH, Sparser; PMID 19006485]; A0A8I6G4B8 [REACH, Sparser; PMID 19006485]